AGORA2 Streptococcus pyogenes MGAS9429: Starch and sucrose metabolism
Organism: Streptococcus pyogenes MGAS9429
16 reactions and 8 genes.

1. Amylomaltase (maltotriose), EC 2.4.1.25
   Maltose + maltotriose => D-glucose + Maltotetraose  (cytosol)
   Genes: g.1107.peg.849
   MetaNetX MNXR94163

2. beta-glucosidase (methyl-alpha-D-glucoside), EC 3.2.1.21
   H2O + alpha-Methyl-D-glucoside <=> D-glucose + methanol  (cytosol)
   Genes: g.1107.peg.192 or g.1107.peg.576
   MetaNetX MNXR94312

3. beta-glucosidase, EC 3.2.1.21
   H2O + beta-Methylglucoside <=> D-glucose + methanol  (cytosol)
   Genes: g.1107.peg.192 or g.1107.peg.576
   MetaNetX MNXR94313

4. Amylomaltase (maltotetraose), EC 2.4.1.25
   Maltose + Maltotetraose => D-glucose + maltopentaose  (cytosol)
   Genes: g.1107.peg.849
   MetaNetX MNXR94164

5. Amylomaltase (maltopentaose), EC 2.4.1.25
   Maltose + maltopentaose => D-glucose + Maltohexaose  (cytosol)
   Genes: g.1107.peg.849
   MetaNetX MNXR94165

6. Amylomaltase (maltohexaose), EC 2.4.1.25
   Maltose + Maltohexaose => D-glucose + maltoheptaose  (cytosol)
   Genes: g.1107.peg.849
   MetaNetX MNXR94166

7. Maltodextrin phosphorylase (maltoheptaose), EC 2.4.1.1
   maltoheptaose + phosphate <=> D-Glucose 1-phosphate + Maltohexaose  (cytosol)
   Genes: g.1107.peg.207
   MetaNetX MNXR39736

8. 3 phospho D glyceroyl phosphate alpha D glucose 1 phosphate 6 phosphotransferase
   3-Phospho-D-glyceroyl phosphate + D-Glucose 1-phosphate <=> 3-Phospho-D-glycerate + Alpha-D-Glucose 1,6-bisphosphate  (cytosol)
   Genes: g.1107.peg.260
   MetaNetX MNXR33785

9. Maltodextrin phosphorylase (maltopentaose), EC 2.4.1.1
   maltopentaose + phosphate <=> D-Glucose 1-phosphate + Maltotetraose  (cytosol)
   Genes: g.1107.peg.207
   MetaNetX MNXR83380

10. Maltodextrin phosphorylase (maltohexaose), EC 2.4.1.1
   Maltohexaose + phosphate <=> D-Glucose 1-phosphate + maltopentaose  (cytosol)
   Genes: g.1107.peg.207
   MetaNetX MNXR39735

11. 1,4-beta-D-Glucan glucohydrolase, EC 3.2.1.21
   cellobiose + H2O => 2 D-glucose  (cytosol)
   Genes: g.1107.peg.192 or g.1107.peg.576
   MetaNetX MNXR6106

12. beta-fructofuranosidase, EC 3.2.1.26
   H2O + Sucrose 6-phosphate => D-Fructose + D-Glucose 6-phosphate  (cytosol)
   Genes: g.1107.peg.520
   MetaNetX MNXR82862

13. glycogen phosphorylase
   Glycogen + phosphate => D-Glucose 1-phosphate  (cytosol)
   Genes: g.1107.peg.207
   MetaNetX MNXR93939

14. Alpha-Glucosidase, EC 3.2.1.20
   H2O + Maltose => 2 D-glucose  (cytosol)
   Genes: g.1107.peg.187
   KEGG R00028; MetaNetX MNXR101350

15. maltose-6-phosphate hydrolase, EC 3.2.1.122
   H2O + Maltose 6-phosphate => D-Glucose 6-phosphate + D-glucose  (cytosol)
   MetaNetX MNXR93691

16. trehalose-6-phosphate hydrolase, EC 3.2.1.93
   H2O + alpha,alpha-Trehalose 6-phosphate => D-Glucose 6-phosphate + D-glucose  (cytosol)
   Genes: g.1107.peg.510
   MetaNetX MNXR93690

Genes: g.1107.peg.849, g.1107.peg.192, g.1107.peg.576, g.1107.peg.520, g.1107.peg.260, g.1107.peg.207, g.1107.peg.187, g.1107.peg.510